16bestgem Undaria pinnatifida: PWY-8187
Organism: Undaria pinnatifida
4 reactions and 8 genes.

1. Carbamoyl-phosphate:L-ornithine carbamoyltransferase
   L-ornithine + carbamoyl phosphate <=> H+ + L-citrulline + phosphate  (cytosol)
   Genes: (UNPIN0227CG0190) or (UNPIN0576CG0100)

2. Ornithine--oxo-glutarate aminotransferase
   L-ornithine + 2-oxoglutarate <=> L-glutamate + L-glutamate-5-semialdehyde  (cytosol)
   Genes: (UNPIN0068CG0110) or (UNPIN0031CG0020 and UNPIN0671CG0160)

3. L-glutamate 5-semialdehyde dehydratase (spontaneous)
   H+ + H2O + (S)-1-pyrroline-5-carboxylate <=> L-glutamate-5-semialdehyde  (cytosol)

4. L-Proline:NAD+ 5-oxidoreductase
   (S)-1-pyrroline-5-carboxylate + NAD(P)H + 2 H+ => L-proline + NAD(P)+  (cytosol)
   Genes: (UNPIN0278CG0040 and UNPIN2839CG0010) or (UNPIN2839CG0010) or (UNPIN0278CG0040) or (UNPIN0084CG0010)